Lysine degradation - Paenibacillus protaetiae
KEGG pathway pprt00310
Organism: Paenibacillus protaetiae (Prokaryotes > Bacteria > Bacilli > Paenibacillus)
Derived from the reference map by orthology, which does not show that the pathway is active here.
Class: Metabolism > Amino acid metabolism

Reactions:
- (S)-3-Hydroxybutanoyl-CoA <=> Acetoacetyl-CoA. (S)-3-Hydroxybutanoyl-CoA + NAD+ <=> Acetoacetyl-CoA + NADH + H+ (R01975, EC 1.1.1.35). Catalysed by 3-hydroxyacyl-CoA dehydrogenase: ET464_04535.
- Acetoacetyl-CoA => Acetyl-CoA. 2 Acetyl-CoA <=> CoA + Acetoacetyl-CoA (R00238, EC 2.3.1.9). Catalysed by acetyl-CoA C-acetyltransferase: ET464_04960.
- [Dihydrolipoyllysine-residue succinyltransferase] S-glutaryldihydrolipoyllysine => Glutaryl-CoA. Glutaryl-CoA + Enzyme N6-(dihydrolipoyl)lysine <=> CoA + [Dihydrolipoyllysine-residue succinyltransferase] S-glutaryldihydrolipoyllysine (R02571, EC 2.3.1.61). Catalysed by 2-oxoglutarate dehydrogenase E2 component (dihydrolipoamide succinyltransferase): odhB (ET464_09985).
- Enzyme N6-(dihydrolipoyl)lysine => Enzyme N6-(lipoyl)lysine. Enzyme N6-(dihydrolipoyl)lysine + NAD+ <=> Enzyme N6-(lipoyl)lysine + NADH + H+ (R07618, EC 1.8.1.4). Catalysed by dihydrolipoyl dehydrogenase: lpdA (ET464_06075), lpdA (ET464_07280).
- 4-Trimethylammoniobutanal => 4-Trimethylammoniobutanoate. 4-Trimethylammoniobutanal + NAD+ + H2O <=> 4-Trimethylammoniobutanoate + NADH + H+ (R03283, EC 1.2.1.3). Catalysed by aldehyde dehydrogenase (NAD+): ET464_04485.
